RNA biosynthesis > transcriptional regulation > NIN-like  transcription factor superfamily > transcription factor (RKD)
Citrus clementina, MapMan bin assignment (PLAZA 5.0)

Identifier: 15.5.6.1
Parent bin: RNA biosynthesis > transcriptional regulation > NIN-like  transcription factor superfamily

Genes assigned to this bin (2):
- LOC18036595 (protein RKD5)
- LOC18043892 (protein NLP3)
